Organism: Triticum dicoccoides
Source: MapMan bin assignment (PLAZA 5.0)

Genes assigned to this bin (6):
LOC119316772 LOC119322140 LOC119352969 LOC119362032 TRIDC3AG075990 TRIDC3BG087360

MapMan bin: Cell cycle organisation > cytokinesis > cell-plate formation > cell-plate-SNARE assembly protein (SEC11/KEULE)
Identifier: 13.4.2.4
Parent bin: Cell cycle organisation > cytokinesis > cell-plate formation
